A KEGG organism pathway
Organism: Proteus appendicitidis (Prokaryotes > Bacteria > Enterobacteria > Proteus)
Genes are placed on KEGG's reference pathway by orthology. The organism may not use every step.
Only part of this genome's gene assignments is listed here.

## Reactions
* Indole-3-acetaldehyde => Indole-3-acetate. Indole-3-acetaldehyde + NAD+ + H2O <=> Indole-3-acetate + NADH + H+ (R02678, EC 1.2.1.3). Catalysed by aldehyde dehydrogenase (NAD+): QQS39_14030.
* 2-Oxoadipate => Glutaryl-CoA. 2-Oxoadipate + CoA + NAD+ <=> Glutaryl-CoA + CO2 + NADH + H+ (R01933, EC 1.2.1.-). Catalysed by dihydrolipoyl dehydrogenase: lpdA (QQS39_13720); 2-oxoglutarate dehydrogenase E2 component (dihydrolipoamide succinyltransferase): odhB (QQS39_05505).
* Crotonoyl-CoA => (S)-3-Hydroxybutanoyl-CoA. (S)-3-Hydroxybutanoyl-CoA <=> Crotonoyl-CoA + H2O (R03026, EC 4.2.1.17). Catalysed by 3-hydroxyacyl-CoA dehydrogenase / enoyl-CoA hydratase / 3-hydroxybutyryl-CoA epimerase: fadJ (QQS39_12715); 3-hydroxyacyl-CoA dehydrogenase / enoyl-CoA hydratase / 3-hydroxybutyryl-CoA epimerase / enoyl-CoA isomerase: fadB (QQS39_02225).
* (S)-3-Hydroxybutanoyl-CoA => Acetoacetyl-CoA. (S)-3-Hydroxybutanoyl-CoA + NAD+ <=> Acetoacetyl-CoA + NADH + H+ (R01975, EC 1.1.1.35). Catalysed by 3-hydroxyacyl-CoA dehydrogenase / enoyl-CoA hydratase / 3-hydroxybutyryl-CoA epimerase: fadJ; 3-hydroxyacyl-CoA dehydrogenase / enoyl-CoA hydratase / 3-hydroxybutyryl-CoA epimerase / enoyl-CoA isomerase: fadB.
* 5-Hydroxyindoleacetaldehyde => 5-Hydroxyindoleacetate. 5-Hydroxyindoleacetaldehyde + NAD+ + H2O <=> 5-Hydroxyindoleacetate + H+ + NADH (R04903, EC 1.2.1.3). Catalysed by aldehyde dehydrogenase (NAD+): QQS39_14030.

Name of this pathway: Tryptophan metabolism - Proteus appendicitidis
KEGG pathway papp00380
Class: Metabolism > Amino acid metabolism
